Glycolysis in Adineta ricciae

Class: Carbohydrate degradation. Proteins placed by automatic annotation (unreviewed entries).

Sub-pathway: D-glyceraldehyde 3-phosphate and glycerone phosphate from D-glucose
Step 1 of 4: hexokinase (EC 2.7.1.1); glucokinase (EC 2.7.1.2). Genes: XAT740_LOCUS30935 (A0A813S6B9), XAT740_LOCUS37842 (A0A815QW35)
  D-glucose + ATP = D-glucose 6-phosphate + ADP + H(+) [RHEA:17825]
  a D-hexose + ATP = a D-hexose 6-phosphate + ADP + H(+) [RHEA:22740]
Step 1 of 4: hexokinase (EC 2.7.1.1); glucokinase (EC 2.7.1.2). Genes: XAT740_LOCUS3273 (A0A813X7W9), XAT740_LOCUS24758 (A0A814CQE0), XAT740_LOCUS3243 (A0A814MTY8), XAT740_LOCUS36600 (A0A815P9H2), XAT740_LOCUS41800 (A0A815VII7), XAT740_LOCUS58450 (A0A816G368)
  D-glucose + ATP = D-glucose 6-phosphate + ADP + H(+) [RHEA:17825]
  a D-hexose + ATP = a D-hexose 6-phosphate + ADP + H(+) [RHEA:22740]
  D-fructose + ATP = D-fructose 6-phosphate + ADP + H(+) [RHEA:16125]
Step 1 of 4: hexokinase (EC 2.7.1.1); glucokinase (EC 2.7.1.2); mannokinase (EC 2.7.1.7). Genes: XAT740_LOCUS8057 (A0A813ZQ14), XAT740_LOCUS12943 (A0A814GG24), XAT740_LOCUS19777 (A0A814R8C7), XAT740_LOCUS21011 (A0A814STE0), XAT740_LOCUS21054 (A0A814SZ56), XAT740_LOCUS24093 (A0A814WZZ1), XAT740_LOCUS24199 (A0A814X568), XAT740_LOCUS31659 (A0A815HMZ0)
  D-glucose + ATP = D-glucose 6-phosphate + ADP + H(+) [RHEA:17825]
  a D-hexose + ATP = a D-hexose 6-phosphate + ADP + H(+) [RHEA:22740]
  D-fructose + ATP = D-fructose 6-phosphate + ADP + H(+) [RHEA:16125]
  D-mannose + ATP = D-mannose 6-phosphate + ADP + H(+) [RHEA:11028]
Step 2 of 4: glucose-6-phosphate isomerase (EC 5.3.1.9). Genes: pgi (XAT740_LOCUS59929, A0A816GQH4)
  alpha-D-glucose 6-phosphate = beta-D-fructose 6-phosphate [RHEA:11816]
Step 3 of 4: 6-phosphofructokinase (EC 2.7.1.11). Genes: XAT740_LOCUS8521 (A0A814AA93), XAT740_LOCUS8482 (A0A814ACL4), XAT740_LOCUS25347 (A0A814YQX3), XAT740_LOCUS42625 (A0A815WLB7), XAT740_LOCUS42602 (A0A815WSY1), XAT740_LOCUS45604 (A0A815ZF07), XAT740_LOCUS62790 (A0A816HJR6)
  beta-D-fructose 6-phosphate + ATP = beta-D-fructose 1,6-bisphosphate + ADP + H(+) [RHEA:16109]
Step 4 of 4: fructose-bisphosphate aldolase (EC 4.1.2.13). Genes: XAT740_LOCUS23872 (A0A814WN67), XAT740_LOCUS23935 (A0A814WRK6), XAT740_LOCUS26905 (A0A815BGV0), XAT740_LOCUS37046 (A0A815PTE9), XAT740_LOCUS38882 (A0A815SCY7)
  beta-D-fructose 1,6-bisphosphate = D-glyceraldehyde 3-phosphate + dihydroxyacetone phosphate [RHEA:14729]

Sub-pathway: D-glyceraldehyde 3-phosphate from glycerone phosphate
Step 1 of 1: triose-phosphate isomerase (EC 5.3.1.1). Genes: XAT740_LOCUS33898 (A0A815KRF0), XAT740_LOCUS33959 (A0A815KTW0), XAT740_LOCUS60123 (A0A816GWN2)
  D-glyceraldehyde 3-phosphate = dihydroxyacetone phosphate [RHEA:18585]

Sub-pathway: pyruvate from D-glyceraldehyde 3-phosphate
Step 1 of 5: glyceraldehyde-3-phosphate dehydrogenase (phosphorylating) (EC 1.2.1.12); glyceraldehyde-3-phosphate dehydrogenase (NAD(P)(+)) (phosphorylating) (EC 1.2.1.59). Genes: XAT740_LOCUS22383 (A0A814DHE5), XAT740_LOCUS12816 (A0A814G483), XAT740_LOCUS22975 (A0A814VAK0), XAT740_LOCUS15094 (A0A815K348)
  D-glyceraldehyde 3-phosphate + phosphate + NAD(+) = (2R)-3-phospho-glyceroyl phosphate + NADH + H(+) [RHEA:10300]
Step 2 of 5: phosphoglycerate kinase (EC 2.7.2.3). Genes: XAT740_LOCUS7479 (A0A813YW28), XAT740_LOCUS32688 (A0A814KN30)
  (2R)-3-phosphoglycerate + ATP = (2R)-3-phospho-glyceroyl phosphate + ADP [RHEA:14801]
Step 5 of 5: pyruvate kinase (EC 2.7.1.40). Genes: XAT740_LOCUS15927 (A0A814KNN7), XAT740_LOCUS33726 (A0A815KIH3), XAT740_LOCUS39352 (A0A815SXH2), XAT740_LOCUS39434 (A0A815T6S1), XAT740_LOCUS60033 (A0A816GRU9), XAT740_LOCUS60035 (A0A816GVA6)
  pyruvate + ATP = phosphoenolpyruvate + ADP + H(+) [RHEA:18157]

Not placed at a step:
Other members. Genes: XAT740_LOCUS6463 (A0A813XEG4), XAT740_LOCUS9647 (A0A814BX38), XAT740_LOCUS11305 (A0A814E790), XAT740_LOCUS4521 (A0A814M2Q0), XAT740_LOCUS17395 (A0A814MP27), XAT740_LOCUS17233 (A0A814MPI7), XAT740_LOCUS11170 (A0A814Y5C2), XAT740_LOCUS40854 (A0A815UNF3)
